Gut microbiome atlas model msp_0489: Chloroalkane and chloroalkene degradation
Organism: unclassified Blautia (metagenomic species pangenome msp_0489)
6 reactions.
The model file names no subsystems; reactions are grouped by the subsystem or pathway that their identifiers have in BiGG, VMH, KEGG or MetaCyc, so a group may be only a fragment of its pathway.

1. Chloroacetaldehyde:NAD+ oxidoreductase, EC 1.2.1.3
   H2O + NAD + 2-Chloroethanal -> NADH + 2 H+ + Chloroacetic acid  (cytosol)

2. rxn06926, EC 1.18.6.1
   H2O + ATP + H+ + Ethyne + Reducedferredoxin <-> ADP + Phosphate + Ethylene + Oxidizedferredoxin  (cytosol)

3. trans-3-Chloro-2-propene-1-ol:NAD+ oxidoreductase, EC 1.1.1.1
   NAD + trans-3-Chloro-2-propene-1-ol <-> NADH + H+ + 3-Chloroallyl aldehyde  (cytosol)

4. rxn03552, EC 1.2.1.3
   H2O + 3-Chloroallyl aldehyde -> 3 H+ + trans-3-Chloroacrylic acid  (cytosol)

5. cis-3-Chloro-2-propene-1-ol:NAD+ oxidoreductase, EC 1.1.1.1
   NAD + cis-3-Chloro-2-propene-1-ol <-> NADH + H+ + cis-3-Chloroallyl aldehyde  (cytosol)

6. rxn06890, EC 1.2.1.3
   H2O + cis-3-Chloroallyl aldehyde -> 3 H+ + cis-3-Chloroacrylic acid  (cytosol)